Organism: Planktothrix tepida PCC 9214. Proteins placed by automatic annotation (unreviewed entries).

Member: anhydro-N-acetylmuramic acid kinase (EC 2.7.1.170). Genes: anmK (PL9214291282, A0A1J1LGT2)
  1,6-anhydro-N-acetyl-beta-muramate + ATP + H2O = N-acetyl-D-muramate 6-phosphate + ADP + H(+) [RHEA:24952]

Pathway: 1,6-anhydro-N-acetylmuramate degradation (amino-sugar metabolism) in Planktothrix tepida PCC 9214.
